A KEGG organism pathway
Organism: Nitrosopumilus oxyclinae (Prokaryotes > Archaea > Nitrososphaerota > Nitrosopumilus)
Projected from a reference pathway through KEGG orthologs, so not all of it need apply to this organism.

Reaction sequence 1
1. Pyruvate => (S)-2-Acetolactate. (S)-2-Acetolactate + CO2 <=> 2 Pyruvate (R00226, EC 2.2.1.6). Catalysed by acetolactate synthase I/II/III large subunit: C5F49_03200, ilvB (C5F49_06115); acetolactate synthase I/III small subunit: C5F49_06110.
2. (S)-2-Acetolactate <=> 3-Hydroxy-3-methyl-2-oxobutanoic acid (R05071, EC 1.1.1.86). Catalysed by ketol-acid reductoisomerase: C5F49_03715.
3. 3-Hydroxy-3-methyl-2-oxobutanoic acid <=> (R)-2,3-Dihydroxy-3-methylbutanoate. (R)-2,3-Dihydroxy-3-methylbutanoate + NADP+ <=> 3-Hydroxy-3-methyl-2-oxobutanoic acid + NADPH + H+ (R04440, EC 1.1.1.86). Catalysed by ketol-acid reductoisomerase: C5F49_03715.
Alternative to steps 2-3: (S)-2-Acetolactate => (R)-2,3-Dihydroxy-3-methylbutanoate. (R)-2,3-Dihydroxy-3-methylbutanoate + NADP+ <=> (S)-2-Acetolactate + NADPH + H+ (R04439, EC 1.1.1.86). Catalysed by ketol-acid reductoisomerase: C5F49_03715.
4. (R)-2,3-Dihydroxy-3-methylbutanoate => 3-Methyl-2-oxobutanoic acid. (R)-2,3-Dihydroxy-3-methylbutanoate <=> 3-Methyl-2-oxobutanoic acid + H2O (R04441, EC 4.2.1.9). Catalysed by dihydroxy-acid dehydratase: ilvD (C5F49_04230).
5. 3-Methyl-2-oxobutanoic acid => L-Valine. L-Valine + 2-Oxoglutarate <=> 3-Methyl-2-oxobutanoic acid + L-Glutamate (R01214, EC 2.6.1.42). Catalysed by branched-chain amino acid aminotransferase: C5F49_00930, C5F49_01310.
6. New starting compound: 2-Oxobutanoate => (S)-2-Aceto-2-hydroxybutanoate. Pyruvate + 2-Oxobutanoate <=> (S)-2-Aceto-2-hydroxybutanoate + CO2 (R08648, EC 2.2.1.6). Catalysed by acetolactate synthase I/II/III large subunit: C5F49_03200, ilvB; acetolactate synthase I/III small subunit: C5F49_06110.
7. (S)-2-Aceto-2-hydroxybutanoate <=> (R)-3-Hydroxy-3-methyl-2-oxopentanoate (R05069, EC 1.1.1.86). Catalysed by ketol-acid reductoisomerase: C5F49_03715.
8. (R)-3-Hydroxy-3-methyl-2-oxopentanoate <=> (R)-2,3-Dihydroxy-3-methylpentanoate. (R)-2,3-Dihydroxy-3-methylpentanoate + NADP+ <=> (R)-3-Hydroxy-3-methyl-2-oxopentanoate + NADPH + H+ (R05068, EC 1.1.1.86). Catalysed by ketol-acid reductoisomerase: C5F49_03715.
9. (R)-2,3-Dihydroxy-3-methylpentanoate => (S)-3-Methyl-2-oxopentanoic acid. (R)-2,3-Dihydroxy-3-methylpentanoate <=> (S)-3-Methyl-2-oxopentanoic acid + H2O (R05070, EC 4.2.1.9). Catalysed by dihydroxy-acid dehydratase: ilvD.
10. (S)-3-Methyl-2-oxopentanoic acid => L-Isoleucine. L-Isoleucine + 2-Oxoglutarate <=> (S)-3-Methyl-2-oxopentanoic acid + L-Glutamate (R02199, EC 2.6.1.42). Catalysed by branched-chain amino acid aminotransferase: C5F49_00930, C5F49_01310.

Reaction sequence 2
1. 3-Methyl-2-oxobutanoic acid + Acetyl-CoA => alpha-Isopropylmalate. alpha-Isopropylmalate + CoA <=> Acetyl-CoA + 3-Methyl-2-oxobutanoic acid + H2O (R01213, EC 2.3.3.13). Catalysed by 2-isopropylmalate synthase: C5F49_06105.
2. alpha-Isopropylmalate <=> (2R,3S)-3-Isopropylmalate. alpha-Isopropylmalate <=> 2-Isopropylmaleate + H2O (R03968, EC 4.2.1.33). Catalysed by 3-isopropylmalate/(R)-2-methylmalate dehydratase large subunit: C5F49_02280, leuC (C5F49_02290); 3-isopropylmalate/(R)-2-methylmalate dehydratase small subunit: leuD (C5F49_02285), leuD (C5F49_02295). Then: (2R,3S)-3-Isopropylmalate <=> 2-Isopropylmaleate + H2O (R04001, EC 4.2.1.33). Catalysed by 3-isopropylmalate/(R)-2-methylmalate dehydratase large subunit: C5F49_02280, leuC; 3-isopropylmalate/(R)-2-methylmalate dehydratase small subunit: leuD.
3. (2R,3S)-3-Isopropylmalate => 4-Methyl-2-oxopentanoate. (2R,3S)-3-Isopropylmalate + NAD+ <=> (2S)-2-Isopropyl-3-oxosuccinate + NADH + H+ (R04426, EC 1.1.1.85). Catalysed by 3-isopropylmalate dehydrogenase: C5F49_06095. Then: 4-Methyl-2-oxopentanoate + CO2 <=> (2S)-2-Isopropyl-3-oxosuccinate (R01652). Non-enzymatic.

Reaction sequence 3 (genes listed for only part of it)
1. Pyruvate => (R)-2-Methylmalate. Reaction R07399. No gene is listed for this step.
2. (R)-2-Methylmalate => 2-Methylmaleate. (R)-2-Methylmalate <=> 2-Methylmaleate + H2O (R03896, EC 4.2.1.35). Catalysed by 3-isopropylmalate/(R)-2-methylmalate dehydratase large subunit: C5F49_02280, leuC; 3-isopropylmalate/(R)-2-methylmalate dehydratase small subunit: leuD.
3. 2-Methylmaleate => D-erythro-3-Methylmalate. 2-Methylmaleate + H2O <=> D-erythro-3-Methylmalate (R03898, EC 4.2.1.35). Catalysed by 3-isopropylmalate/(R)-2-methylmalate dehydratase large subunit: C5F49_02280, leuC; 3-isopropylmalate/(R)-2-methylmalate dehydratase small subunit: leuD.
4. D-erythro-3-Methylmalate => 2-Oxobutanoate. 2-Oxobutanoate + CO2 + NADH + H+ <=> D-erythro-3-Methylmalate + NAD+ (R00994, EC 1.1.1.85). Catalysed by 3-isopropylmalate dehydrogenase: C5F49_06095.

Further reactions
L-Threonine => 2-Oxobutanoate. L-Threonine <=> 2-Oxobutanoate + Ammonia (R00996, EC 4.3.1.19). Catalysed by threonine dehydratase: C5F49_04535.
3-Methyl-2-oxobutanoic acid <=> L-Valine. L-Valine + Pyruvate <=> 3-Methyl-2-oxobutanoic acid + L-Alanine (R01215, EC 2.6.1.66). Catalysed by alanine-synthesizing transaminase: C5F49_00850.
L-Leucine <=> 4-Methyl-2-oxopentanoate. L-Leucine + 2-Oxoglutarate <=> 4-Methyl-2-oxopentanoate + L-Glutamate (R01090, EC 2.6.1.42). Catalysed by branched-chain amino acid aminotransferase: C5F49_00930, C5F49_01310.

Compounds on the reference map, across all species
Pyruvate; Acetyl-CoA; 2-Oxobutanoate; L-Leucine; 3-Methyl-2-oxobutanoic acid; L-Valine; L-Threonine; 4-Methyl-2-oxopentanoate; L-Isoleucine; (S)-3-Methyl-2-oxopentanoic acid; 2-Methylmaleate; alpha-Isopropylmalate; (R)-2-Methylmalate; 2-Isopropylmaleate; 3-Hydroxy-3-methyl-2-oxobutanoic acid; (2S)-2-Isopropyl-3-oxosuccinate; (R)-2,3-Dihydroxy-3-methylbutanoate; (2R,3S)-3-Isopropylmalate; (S)-2-Aceto-2-hydroxybutanoate; (R)-2,3-Dihydroxy-3-methylpentanoate; (S)-2-Acetolactate; D-erythro-3-Methylmalate; (R)-3-Hydroxy-3-methyl-2-oxopentanoate

Name of this pathway: Valine, leucine and isoleucine biosynthesis - Nitrosopumilus oxyclinae
KEGG pathway nox00290
Class: Metabolism > Amino acid metabolism

Modules complete in this genome
Valine/isoleucine biosynthesis, pyruvate => valine / 2-oxobutanoate => isoleucine (M00019)
Isoleucine biosynthesis, threonine => 2-oxobutanoate => isoleucine (M00570)
Leucine biosynthesis, 2-oxoisovalerate => 2-oxoisocaproate (M00432)

Related pathways
Glycine, serine and threonine metabolism; Valine, leucine and isoleucine degradation; Pyruvate metabolism
